Glycerolipid metabolism in Flavobacterium sp. S1
Subsystem of Flavobacterium_sp__S1_bc01__testmultiplegenomes_RAST_fbamodel_SEED_model (TheMEMOLab/SalmonMicrobialGenomeAtlas_SMGA), a genome-scale metabolic model of Flavobacterium sp. S1. It holds 3 reactions and 5 genes.
The model file names no subsystems; reactions are grouped by the subsystem or pathway that their identifiers have in BiGG, VMH, KEGG or MetaCyc, so a group may be only a fragment of its pathway.

- ATP + Glycerol -> ADP + H+ + Glycerol-3-phosphate in the cytosol_0. ATP:glycerol 3-phosphotransferase (EC 2.7.1.30), encoded by Flavobacterium_sp._S1_bc01__testmultiplegenomes.RAST.CDS.2131.
- NAD + Glycerol <-> NADH + H+ + D-Glyceraldehyde in the cytosol_0. Glycerol:NAD+ oxidoreductase (EC 1.1.1.-, 1.1.1.1, 1.1.1.21), encoded by Flavobacterium_sp._S1_bc01__testmultiplegenomes.RAST.CDS.3453 or Flavobacterium_sp._S1_bc01__testmultiplegenomes.RAST.CDS.2583.
- H2O + NAD + D-Glyceraldehyde -> NADH + 2 H+ + Glycerate in the cytosol_0. D-Glyceraldehyde:NAD+ oxidoreductase (EC 1.2.1.3), encoded by Flavobacterium_sp._S1_bc01__testmultiplegenomes.RAST.CDS.2976 or Flavobacterium_sp._S1_bc01__testmultiplegenomes.RAST.CDS.3237.

Genes: Flavobacterium_sp._S1_bc01__testmultiplegenomes.RAST.CDS.2131, Flavobacterium_sp._S1_bc01__testmultiplegenomes.RAST.CDS.3453, Flavobacterium_sp._S1_bc01__testmultiplegenomes.RAST.CDS.2583, Flavobacterium_sp._S1_bc01__testmultiplegenomes.RAST.CDS.2976, Flavobacterium_sp._S1_bc01__testmultiplegenomes.RAST.CDS.3237